# Propanoate metabolism - Ureibacillus thermophilus
KEGG pathway uth00640
Organism: Ureibacillus thermophilus (Prokaryotes > Bacteria > Bacilli > Ureibacillus)
The steps and any description are KEGG's general ones. This genome's genes are matched to them by orthology.
Class: Metabolism > Carbohydrate metabolism

Propanoyl-CoA metabolism, propanoyl-CoA => succinyl-CoA (module M00741, partly present):
Step 1: Propanoyl-CoA => (S)-Methylmalonyl-CoA. ATP + Propanoyl-CoA + HCO3- <=> ADP + Orthophosphate + (S)-Methylmalonyl-CoA (R01859, EC 6.4.1.3). Catalysed by propionyl-CoA carboxylase beta subunit: DKZ56_09670.
Step 2: (S)-Methylmalonyl-CoA <=> (R)-Methylmalonyl-CoA. (R)-Methylmalonyl-CoA <=> (S)-Methylmalonyl-CoA (R02765, EC 5.1.99.1). Catalysed by methylmalonyl-CoA/ethylmalonyl-CoA epimerase: mce (DKZ56_09665).
Step 3: (R)-Methylmalonyl-CoA <=> Succinyl-CoA (R00833, EC 5.4.99.2). Catalysed by methylmalonyl-CoA mutase: DKZ56_09645, DKZ56_09650.

Further reactions:
- Propanoyl-CoA <=> Propenoyl-CoA. Electron-transferring flavoprotein + Propanoyl-CoA <=> Reduced electron-transferring flavoprotein + Propenoyl-CoA (R04432, EC 1.3.8.1). Catalysed by butyryl-CoA dehydrogenase: DKZ56_04750.
- 3-Oxopropanoate => Acetyl-CoA. 3-Oxopropanoate + CoA + NAD+ <=> Acetyl-CoA + CO2 + NADH + H+ (R00705, EC 1.2.1.18, 1.2.1.27). Catalysed by malonate-semialdehyde dehydrogenase (acetylating) / methylmalonate-semialdehyde dehydrogenase: DKZ56_03855.
- 3-Oxopropanoate => Acetyl-CoA. 3-Oxopropanoate + CoA + NADP+ <=> Acetyl-CoA + CO2 + NADPH + H+ (R00706, EC 1.2.1.18). Catalysed by malonate-semialdehyde dehydrogenase (acetylating) / methylmalonate-semialdehyde dehydrogenase: DKZ56_03855.
- Oxaloacetate + Propanoyl-CoA <=> 2-Methylcitrate. 2-Methylcitrate + CoA <=> Propanoyl-CoA + Oxaloacetate + H2O (R00931, EC 2.3.3.5). Catalysed by 2-methylcitrate synthase: citZ (DKZ56_11925).
- (Z)-But-2-ene-1,2,3-tricarboxylate <=> (2S,3R)-3-Hydroxybutane-1,2,3-tricarboxylate. (2S,3R)-3-Hydroxybutane-1,2,3-tricarboxylate <=> (Z)-But-2-ene-1,2,3-tricarboxylate + H2O (R04425, EC 4.2.1.99). Catalysed by aconitate hydratase A / 2-methylisocitrate dehydratase: acnA (DKZ56_10210).
- (2S,3R)-3-Hydroxybutane-1,2,3-tricarboxylate <=> Succinate. (2S,3R)-3-Hydroxybutane-1,2,3-tricarboxylate <=> Pyruvate + Succinate (R00409, EC 4.1.3.30). Catalysed by isocitrate/methylisocitrate lyase: aceA (DKZ56_01745).
- Propanoyl-CoA <=> Propionyladenylate. Propionyladenylate + CoA <=> AMP + Propanoyl-CoA (R00926, EC 6.2.1.1). Catalysed by acetyl-CoA synthetase: DKZ56_12030, acsA (DKZ56_12155).
- Propionyladenylate <=> Propanoate. ATP + Propanoate <=> Diphosphate + Propionyladenylate (R01354, EC 6.2.1.1). Catalysed by acetyl-CoA synthetase: DKZ56_12030, acsA.
- Thiamin diphosphate + 2-Oxobutanoate => 2-(alpha-Hydroxypropyl)thiamine diphosphate. 2-Oxobutanoate + Thiamin diphosphate <=> 2-(alpha-Hydroxypropyl)thiamine diphosphate + CO2 (R10996, EC 1.2.4.4). Catalysed by 2-oxoisovalerate dehydrogenase E1 component subunit alpha: DKZ56_09630; 2-oxoisovalerate dehydrogenase E1 component subunit beta: DKZ56_09635.
- 2-(alpha-Hydroxypropyl)thiamine diphosphate + Enzyme N6-(lipoyl)lysine <=> Enzyme N6-(S-propyldihydrolipoyl)lysine + Thiamin diphosphate (R10997, EC 1.2.4.4). Catalysed by 2-oxoisovalerate dehydrogenase E1 component subunit alpha: DKZ56_09630; 2-oxoisovalerate dehydrogenase E1 component subunit beta: DKZ56_09635.
- Enzyme N6-(S-propyldihydrolipoyl)lysine => Enzyme N6-(dihydrolipoyl)lysine + Propanoyl-CoA. Propanoyl-CoA + Enzyme N6-(dihydrolipoyl)lysine <=> CoA + Enzyme N6-(S-propyldihydrolipoyl)lysine (R10998, EC 2.3.1.168). Catalysed by 2-oxoisovalerate dehydrogenase E2 component (dihydrolipoyl transacylase): DKZ56_09640.
- Enzyme N6-(dihydrolipoyl)lysine => Enzyme N6-(lipoyl)lysine. Enzyme N6-(dihydrolipoyl)lysine + NAD+ <=> Enzyme N6-(lipoyl)lysine + NADH + H+ (R07618, EC 1.8.1.4). Catalysed by dihydrolipoyl dehydrogenase: lpdA (DKZ56_04285), lpdA (DKZ56_06245), lpdA (DKZ56_08375), lpdA (DKZ56_09625).
- Propenoyl-CoA => Propanoyl-CoA. Propanoyl-CoA + NADP+ <=> Propenoyl-CoA + NADPH + H+ (R00919, EC 1.3.1.-). Catalysed by acrylyl-CoA reductase (NADPH): DKZ56_11440.
- Acetyl-CoA => Malonyl-CoA. ATP + Acetyl-CoA + HCO3- <=> ADP + Orthophosphate + Malonyl-CoA (R00742, EC 6.4.1.2). Catalysed by acetyl-CoA carboxylase, biotin carboxylase subunit: DKZ56_09030, accC (DKZ56_09530); acetyl-CoA carboxylase carboxyl transferase subunit alpha: accA (DKZ56_11950); acetyl-CoA carboxylase carboxyl transferase subunit beta: DKZ56_11955; acetyl-CoA carboxylase biotin carboxyl carrier protein: DKZ56_09035, accB (DKZ56_09525).
- (S)-Methylmalonate semialdehyde => Propanoyl-CoA. (S)-Methylmalonate semialdehyde + CoA + NAD+ <=> Propanoyl-CoA + CO2 + NADH + H+ (R00935, EC 1.2.1.27). Catalysed by malonate-semialdehyde dehydrogenase (acetylating) / methylmalonate-semialdehyde dehydrogenase: DKZ56_03855.
- Succinate <=> Succinyl-CoA. ATP + Succinate + CoA <=> ADP + Orthophosphate + Succinyl-CoA (R00405, EC 6.2.1.5). Catalysed by succinyl-CoA synthetase alpha subunit: sucD (DKZ56_06955); succinyl-CoA synthetase beta subunit: DKZ56_06950.
- Glycerone phosphate => Methylglyoxal. Glycerone phosphate <=> Methylglyoxal + Orthophosphate (R01016, EC 4.2.3.3). Catalysed by methylglyoxal synthase: mgsA (DKZ56_08335).
- (S)-Lactaldehyde <=> Methylglyoxal. (S)-Lactaldehyde + NADP+ <=> Methylglyoxal + NADPH + H+ (R02260, EC 1.1.1.283). Catalysed by methylglyoxal/glyoxal reductase: DKZ56_13985.
